Organism: Clostridium cavendishii DSM 21758. Proteins placed by automatic annotation (unreviewed entries).

Member: long-chain-fatty-acyl-CoA reductase (EC 1.2.1.50). Genes: SAMN02745163_01661 (A0A1M6I1I1)
  a long-chain fatty aldehyde + NADP(+) + CoA = a long-chain fatty acyl-CoA + NADPH + H(+) [RHEA:15437]

Pathway: fatty acid reduction for biolumincescence (lipid metabolism) in Clostridium cavendishii DSM 21758.
